A KEGG organism pathway
Organism: Methylotuvimicrobium buryatense (Prokaryotes > Bacteria > other Gammaproteobacteria > Methylotuvimicrobium)
Projected from a reference pathway through KEGG orthologs, so not all of it need apply to this organism.

## Reaction sequence 1
Step 1: Tetrahydrofolate <=> 5,10-Methylenetetrahydrofolate. 5,10-Methylenetetrahydrofolate + Glycine + H2O <=> Tetrahydrofolate + L-Serine (R00945, EC 2.1.2.1). Catalysed by glycine hydroxymethyltransferase: EQU24_04560.
Step 2: 5,10-Methylenetetrahydrofolate <=> 5,10-Methenyltetrahydrofolate. 5,10-Methylenetetrahydrofolate + NADP+ <=> 5,10-Methenyltetrahydrofolate + NADPH (R01220, EC 1.5.1.5). Catalysed by methylenetetrahydrofolate/methylenetetrahydromethanopterin dehydrogenase (NADP+): EQU24_04570; methylenetetrahydrofolate dehydrogenase (NADP+) / methenyltetrahydrofolate cyclohydrolase: folD (EQU24_06365).
Step 3: 5,10-Methenyltetrahydrofolate <=> 10-Formyltetrahydrofolate. 5,10-Methenyltetrahydrofolate + H2O <=> 10-Formyltetrahydrofolate + H+ (R01655, EC 3.5.4.9). Catalysed by methylenetetrahydrofolate dehydrogenase (NADP+) / methenyltetrahydrofolate cyclohydrolase: folD; methenyltetrahydrofolate cyclohydrolase: EQU24_18560.
Step 4: 10-Formyltetrahydrofolate <=> Tetrahydrofolate. Tetrahydrofolate + Formate + ATP <=> ADP + Orthophosphate + 10-Formyltetrahydrofolate (R00943, EC 6.3.4.3). Catalysed by formate--tetrahydrofolate ligase: EQU24_04555.

## Reaction sequence 2 (genes listed for only part of it)
Step 1: L-Methionine => S-Adenosyl-L-methionine. Orthophosphate + Diphosphate + S-Adenosyl-L-methionine <=> ATP + L-Methionine + H2O (R00177, EC 2.5.1.6). Catalysed by S-adenosylmethionine synthetase: EQU24_00530.
Step 2: S-Adenosyl-L-methionine => S-Adenosyl-L-homocysteine. S-Adenosyl-L-methionine + DNA cytosine <=> S-Adenosyl-L-homocysteine + 5-Methylcytosine in DNA (R04858, EC 2.1.1.37). Catalysed by DNA (cytosine-5)-methyltransferase 1: EQU24_01285.
Step 3: S-Adenosyl-L-homocysteine => L-Homocysteine. S-Adenosyl-L-homocysteine + H2O <=> Adenosine + L-Homocysteine (R00192, EC 3.13.2.1). Catalysed by adenosylhomocysteinase: EQU24_00535.
Step 4: L-Serine + L-Homocysteine => L-Cystathionine. Reaction R01290. No gene is listed for this step.

## Further reactions
- 5-Methyltetrahydrofolate <=> Tetrahydrofolate. 5-Methyltetrahydrofolate + L-Homocysteine <=> Tetrahydrofolate + L-Methionine (R00946, EC 2.1.1.13). Catalysed by 5-methyltetrahydrofolate--homocysteine methyltransferase: metH (EQU24_19270).
- Tetrahydrofolate <=> 5,10-Methylenetetrahydrofolate. [Protein]-S8-aminomethyldihydrolipoyllysine + Tetrahydrofolate <=> Dihydrolipoylprotein + 5,10-Methylenetetrahydrofolate + Ammonia (R04125, EC 2.1.2.10). Catalysed by glycine cleavage system T protein (aminomethyltransferase): gcvT (EQU24_16740).
- 5,10-Methylenetetrahydrofolate <=> Dihydrofolate. dUMP + 5,10-Methylenetetrahydrofolate <=> Dihydrofolate + dTMP (R02101, EC 2.1.1.45). Catalysed by thymidylate synthase: EQU24_00090.
- Dihydrofolate <=> Tetrahydrofolate. Tetrahydrofolate + NAD+ <=> Dihydrofolate + NADH + H+ (R00936, EC 1.5.1.3). Catalysed by dihydrofolate reductase: EQU24_21380.
- Dihydrofolate <=> Tetrahydrofolate. Tetrahydrofolate + NADP+ <=> Dihydrofolate + NADPH + H+ (R00939, EC 1.5.1.3). Catalysed by dihydrofolate reductase: EQU24_21380.
- 5,10-Methylenetetrahydrofolate => 5-Methyltetrahydrofolate. 5-Methyltetrahydrofolate + NAD+ <=> 5,10-Methylenetetrahydrofolate + NADH + H+ (R07168, EC 1.5.1.54). Catalysed by methylenetetrahydrofolate reductase (NADH): metF (EQU24_00540).
- 5,10-Methenyltetrahydrofolate => Folinic acid. Folinic acid <=> 5,10-Methenyltetrahydrofolate + H2O (R02300, EC 2.1.2.10). Catalysed by glycine cleavage system T protein (aminomethyltransferase): gcvT.
- Folinic acid => 5,10-Methenyltetrahydrofolate. ATP + Folinic acid + H+ <=> ADP + Orthophosphate + 5,10-Methenyltetrahydrofolate (R02301, EC 6.3.3.2). Catalysed by 5-formyltetrahydrofolate cyclo-ligase: EQU24_06170.
- 5,10-Methenyltetrahydrofolate => Tetrahydrofolate. 5'-Phosphoribosylglycinamide + 5,10-Methenyltetrahydrofolate + H2O <=> 5'-Phosphoribosyl-N-formylglycinamide + Tetrahydrofolate (R04326, EC 2.1.2.2). Catalysed by phosphoribosylglycinamide formyltransferase 1: EQU24_06080.
- 10-Formyltetrahydrofolate <=> Tetrahydrofolate. 10-Formyltetrahydrofolate + 5'-Phosphoribosylglycinamide <=> Tetrahydrofolate + 5'-Phosphoribosyl-N-formylglycinamide (R04325, EC 2.1.2.2). Catalysed by phosphoribosylglycinamide formyltransferase 1: EQU24_06080.
- 10-Formyltetrahydrofolate <=> Tetrahydrofolate. 10-Formyltetrahydrofolate + 1-(5'-Phosphoribosyl)-5-amino-4-imidazolecarboxamide <=> Tetrahydrofolate + 1-(5'-Phosphoribosyl)-5-formamido-4-imidazolecarboxamide (R04560, EC 2.1.2.3). Catalysed by phosphoribosylaminoimidazolecarboxamide formyltransferase / IMP cyclohydrolase: purH (EQU24_12740).
- Folate => Tetrahydrofolate. Tetrahydrofolate + 2 NAD+ <=> Folate + 2 NADH + 2 H+ (R00937, EC 1.5.1.3). Catalysed by dihydrofolate reductase: EQU24_21380.
- Folate => Tetrahydrofolate. Tetrahydrofolate + 2 NADP+ <=> Folate + 2 NADPH + 2 H+ (R00940, EC 1.5.1.3). Catalysed by dihydrofolate reductase: EQU24_21380.
- Folate <=> Dihydrofolate. Dihydrofolate + NAD+ <=> Folate + NADH + H+ (R02235, EC 1.5.1.3). Catalysed by dihydrofolate reductase: EQU24_21380.
- Folate <=> Dihydrofolate. Dihydrofolate + NADP+ <=> Folate + NADPH + H+ (R02236, EC 1.5.1.3). Catalysed by dihydrofolate reductase: EQU24_21380.

## Other genes on the map
- gcvP (EQU24_16745): glycine dehydrogenase (aminomethyl-transferring) [K00281; EC 1.4.4.2]
- lpdA (EQU24_06085): dihydrolipoyl dehydrogenase [K00382; EC 1.8.1.4]
- lpdA (EQU24_11665): dihydrolipoyl dehydrogenase [K00382; EC 1.8.1.4]
- gcvH (EQU24_09360): glycine cleavage system protein GcvH [K02437]

Name of this pathway: One carbon pool by folate - Methylotuvimicrobium buryatense
KEGG pathway mbur00670
Class: Metabolism > Metabolism of cofactors and vitamins

## Modules complete in this genome
- Tetrahydrofolate biosynthesis, GTP => THF (M00126)
- C1-unit interconversion, prokaryotes (M00140)
- Glycine cleavage system (M00621)
